Cytoskeleton in muscle cells - Spathaspora passalidarum
KEGG pathway spaa04820
Organism: Spathaspora passalidarum (Eukaryotes > Fungi > Ascomycetes > Pichiomycetes)
Genes are placed on KEGG's reference pathway by orthology. The organism may not use every step.
Class: Cellular Processes > Cell motility

Genes:
* SPAPADRAFT_139460: hypothetical protein [K10352]
* SPAPADRAFT_59946: hypothetical protein [K10364]
* SPAPADRAFT_58249: hypothetical protein [K10365]
* ENO1 (SPAPADRAFT_141919): enolase I [K01689; EC 4.2.1.11]
* SPAPADRAFT_60828: hypothetical protein [K01490; EC 3.5.4.6]
